Organism: Salinisphaera japonica YTM-1. Proteins placed by automatic annotation (unreviewed entries).

Sub-pathway: UMP from uracil
Step 1 of 1: uracil phosphoribosyltransferase (EC 2.4.2.9). Genes: upp (SAJA_10075, A0A423PN93)
  UMP + diphosphate = 5-phospho-alpha-D-ribose 1-diphosphate + uracil [RHEA:13017]

Pathway: UMP biosynthesis via salvage pathway (pyrimidine metabolism) in Salinisphaera japonica YTM-1.
